A KEGG organism pathway
Organism: Borrelia finlandensis (Prokaryotes > Bacteria > Spirochaetota > Borreliella)
The steps and any description are KEGG's general ones. This genome's genes are matched to them by orthology.

Genes
  fliE (QIA19_01985): flagellar hook-basal body complex protein FliE [K02408]
  fliF (QIA19_01980): flagellar basal-body MS-ring/collar protein FliF [K02409]
  QIA19_01630: flagellar motor switch protein FliG [K02410]
  fliG (QIA19_01975): flagellar motor switch protein FliG [K02410]
  fliH (QIA19_01970): flagellar assembly protein FliH [K02411]
  fliI (QIA19_01965): flagellar protein export ATPase FliI [K02412; EC 7.4.2.8]
  fliL (QIA19_01920): flagellar basal body-associated protein FliL [K02415]
  fliM (QIA19_01915): flagellar motor switch protein FliM [K02416]
  fliN (QIA19_01910): flagellar motor switch protein FliN [K02417]
  QIA19_01905: flagella biosynthesis regulatory protein FliZ [K02418]
  fliP (QIA19_01900): flagellar type III secretion system pore protein FliP [K02419]
  fliQ (QIA19_01895): flagellar biosynthesis protein FliQ [K02420]
  fliR (QIA19_01890): flagellar biosynthetic protein FliR [K02421]
  flhA (QIA19_01880): flagellar biosynthesis protein FlhA [K02400]
  flhB (QIA19_01885): flagellar biosynthesis protein FlhB [K02401]
  flgB (QIA19_01995): flagellar basal body rod protein FlgB [K02387]
  flgC (QIA19_01990): flagellar basal body rod protein FlgC [K02388]
  flgD (QIA19_01945): flagellar hook assembly protein FlgD [K02389]
  flgE (QIA19_01940): flagellar hook protein FlgE [K02390]
  QIA19_04445: flagellar hook-basal body protein [K02391]
  flgG (QIA19_04440): flagellar basal-body rod protein FlgG [K02392]
  QIA19_04430: flagellar basal body P-ring protein FlgI [K02394]
  QIA19_04425: rod-binding protein [K02395]
  flgK (QIA19_01415): flagellar hook-associated protein FlgK [K02396]
  QIA19_01420: flagellar hook-associated protein 3 [K02397]
  flaB (QIA19_01255): flagellin FlaB [K02406]
  fliD (QIA19_01260): flagellar filament capping protein FliD [K02407]
  fliS (QIA19_03270): flagellar export chaperone FliS [K02422]
  QIA19_01930: motility protein A [K02556]
  motB (QIA19_01925): flagellar motor protein MotB [K02557]
  rpoD (QIA19_04120): RNA polymerase sigma factor RpoD [K03086]
  rpoN (QIA19_02745): RNA polymerase factor sigma-54 [K03092]

The pathway described above: Flagellar assembly - Borrelia finlandensis
KEGG pathway bff02040
Class: Cellular Processes > Cell motility
